Dimethylallyl diphosphate biosynthesis in Arcanobacterium haemolyticum DSM 20595

Class: Isoprenoid biosynthesis. Proteins placed by automatic annotation (unreviewed entries).

Sub-pathway: dimethylallyl diphosphate from (2E)-4-hydroxy-3-methylbutenyl diphosphate
Step 1 of 1: 4-hydroxy-3-methylbut-2-enyl diphosphate reductase (EC 1.17.7.4). Genes: ispH (Arch_1499, D7BKM0)
  dimethylallyl diphosphate + 2 oxidized [2Fe-2S]-[ferredoxin] + H2O = (2E)-4-hydroxy-3-methylbut-2-enyl diphosphate + 2 reduced [2Fe-2S]-[ferredoxin] + 2 H(+) [RHEA:24825]
  isopentenyl diphosphate + 2 oxidized [2Fe-2S]-[ferredoxin] + H2O = (2E)-4-hydroxy-3-methylbut-2-enyl diphosphate + 2 reduced [2Fe-2S]-[ferredoxin] + 2 H(+) [RHEA:24488]
